Organism: Daucus carota subsp. Sativus
Source: CarrotCyc enzyme list, placed on PMN pathways by enzyme name (computationally predicted pathway/genome database)

Reaction steps:
1. ammonium + L-glutamate + ATP => H+ + L-glutamine + ADP + phosphate (EC 6.3.1.2)
   enzyme: glutamine synthetase, encoded by DCAR_006026, DCAR_014164, DCAR_015012, DCAR_010110, DCAR_011632, DCAR_003425, DCAR_010111, DCAR_023452, DCAR_018651, DCAR_031586, DCAR_027142, DCAR_030389
2. L-glutamine + 2-oxoglutarate + NADH + H+ => 2 L-glutamate + NAD+ (EC 1.4.1.14)
   enzyme: glutamate synthase, encoded by DCAR_008916, DCAR_020316

Genes (14): DCAR_006026, DCAR_014164, DCAR_015012, DCAR_010110, DCAR_011632, DCAR_003425, DCAR_010111, DCAR_023452, DCAR_018651, DCAR_031586, DCAR_027142, DCAR_030389, DCAR_008916, DCAR_020316

Pathway name: ammonia assimilation cycle I

Identifier: PWY-6963
Synonyms: GS/GOGAT pathway
Pathway class: Ammonia Assimilation
Part of: superpathway of ammonia assimilation (plants)
Sub-pathways: L-glutamine biosynthesis I; L-glutamate biosynthesis IV
Evidence in the reference record: computational

Summary (from the reference record of this pathway):
The primary nitrogen assimilation routes in photosynthetic eukaryotes and prokaryotes are nitrogen fixation, nitrate assimilation, and ammonia assimilation. Ammonia is liberated by photorespiration, protein and amino acid metabolism, and the breakdown of nitrogen transport compounds. The rate of ammonia generation during photorespiration is about 10 times the rate of nitrate assimilation. The ammonia released from photorespiration is immediately re-assimilated via the ammonia assimilation cycle. The net result of this cycle is the conversion of one molecule of ammonia to one molecule of glutamate at the expense of one ATP molecule. The pathway includes two steps catalyzed by glutamine synthetase (GS) and glutamate synthase (also known as glutamine oxoglutarate aminotansferase or GOGAT), and thus is often referred to as the GS/GOGAT pathway. Two types of GOGAT are known in photosynthetic organisms - NADH-dependent, and ferredoxin-dependent. NADH-GOGAT is found in the nucleus of vascular plants, fungi, and diatoms. The ferredoxin-dependent enzyme is only found in Cyanobacteria and photosynthetic eukaryotes (see ammonia assimilation cycle II). An NADPH-dependent version of GOGAT is found in non-photosynthetic bacteria and archaea (see ammonia assimilation cycle III).
